Organism: Homo sapiens

Predicted complexes listed under this subunit:
1. RCCD1, DFFB, [this subunit], NUBP1 [Havugimana2012]

Subunit: MARCKS